Folate biosynthesis in unclassified Ruminococcaceae (metagenomic species pangenome msp_1002)
Subsystem of Gut microbiome atlas model msp_1002, a genome-scale metabolic model of unclassified Ruminococcaceae (metagenomic species pangenome msp_1002). It holds 11 reactions.
The model file names no subsystems; reactions are grouped by the subsystem or pathway that their identifiers have in BiGG, VMH, KEGG or MetaCyc, so a group may be only a fragment of its pathway.

1. GTP 7,8-8,9-dihydrolase (rxn00302), EC 3.5.4.16
   H2O + GTP => Formamidopyrimidine nucleoside triphosphate  (cytosol)

2. Formamidopyrimidine nucleoside triphosphate 7,8-8,9-dihydrolase (rxn03419), EC 3.5.4.16
   H2O + Formamidopyrimidine nucleoside triphosphate <=> Formate + H+ + 2,5-Diaminopyrimidine nucleoside triphosphate  (cytosol)

3. GTP 7,8-8,9-dihydrolase (rxn03421), EC 3.5.4.16, 6.-.-.-
   2,5-Diaminopyrimidine nucleoside triphosphate <=> 2,5-Diamino-6-(5'-triphosphoryl-3',4'-trihydroxy-2'-oxopentyl)- amino-4-oxopyrimidine  (cytosol)

4. 2-Amino-4-hydroxy-6-(erythro-1,2,3-trihydroxypropyl) (rxn03174), EC 3.5.4.16
   2,5-Diamino-6-(5'-triphosphoryl-3',4'-trihydroxy-2'-oxopentyl)- amino-4-oxopyrimidine => H2O + 7,8-Dihydroneopterin 3'-triphosphate  (cytosol)

5. chorismate:L-glutamine aminotransferase (rxn01257), EC 2.6.1.85
   L-Glutamine + Chorismate => L-Glutamate + ADC  (cytosol)

6. Tetrahydrofolate:L-glutamate gamma-ligase (ADP-forming) (rxn00689), EC 6.3.2.17
   ATP + L-Glutamate + Tetrahydrofolate => ADP + Phosphate + H+ + THF-L-glutamate  (cytosol)

7. 7,8-dihydropteroate:L-glutamate ligase (ADP-forming) (rxn01603), EC 6.3.2.12, 6.3.2.17
   ATP + L-Glutamate + Dihydropteroate => ADP + Phosphate + H+ + Dihydrofolate  (cytosol)

8. 2-Amino-4-hydroxy-6-(D-erythro-1,2,3-trihydroxypropyl)-7,8- (rxn02504), EC 4.1.2.25
   Dihydroneopterin <=> Glycolaldehyde + 6-hydroxymethyl dihydropterin  (cytosol)

9. 2-Amino-4-hydroxy-6-hydroxymethyl-7,8-dihydropteridine:4- (rxn02200), EC 2.5.1.15
   ABEE + 6-hydroxymethyl dihydropterin => H2O + Dihydropteroate  (cytosol)

10. ATP:2-amino-4-hydroxy-6-hydroxymethyl-7,8-dihydropteridine (rxn02503), EC 2.7.6.3
   ATP + 6-hydroxymethyl dihydropterin => AMP + 2-Amino-4-hydroxy-6-hydroxymethyl-7-8-dihydropteridinediphosphate  (cytosol)

11. 2-Amino-4-hydroxy-6-hydroxymethyl-7,8-dihydropteridine- (rxn02201), EC 2.5.1.15
   ABEE + 2-Amino-4-hydroxy-6-hydroxymethyl-7-8-dihydropteridinediphosphate => PPi + Dihydropteroate  (cytosol)